Lipid metabolism > glycerolipid biosynthesis > phosphatidate > endoplasmic reticulum phosphatidate biosynthesis
Tripterygium wilfordii, MapMan bin assignment (PLAZA 5.0)

Identifier: 5.2.1.2
Parent bin: Lipid metabolism > glycerolipid biosynthesis > phosphatidate
Child terms with annotated genes: Lipid metabolism > glycerolipid biosynthesis > phosphatidate > endoplasmic reticulum phosphatidate biosynthesis > NAD-dependent glycerol-3-phosphate dehydrogenase (3); Lipid metabolism > glycerolipid biosynthesis > phosphatidate > endoplasmic reticulum phosphatidate biosynthesis > glycerol-3-phosphate acyltransferase (GPAT4-8) (6); Lipid metabolism > glycerolipid biosynthesis > phosphatidate > endoplasmic reticulum phosphatidate biosynthesis > glycerol-3-phosphate acyltransferase (GPAT9) (2); Lipid metabolism > glycerolipid biosynthesis > phosphatidate > endoplasmic reticulum phosphatidate biosynthesis > lysophosphatidate acyltransferase (LPAT) (6)

Lipid metabolism > glycerolipid biosynthesis > phosphatidate > endoplasmic reticulum phosphatidate biosynthesis > NAD-dependent glycerol-3-phosphate dehydrogenase (3):
TWI56G1285 TWI74G0810 TWI53G0637

Lipid metabolism > glycerolipid biosynthesis > phosphatidate > endoplasmic reticulum phosphatidate biosynthesis > glycerol-3-phosphate acyltransferase (GPAT4-8) (6):
TWI15G0163, TWI14G1272, TWI12G1027, TWI63G1665, TWI56G0234, TWI74G0956

Lipid metabolism > glycerolipid biosynthesis > phosphatidate > endoplasmic reticulum phosphatidate biosynthesis > glycerol-3-phosphate acyltransferase (GPAT9) (2):
TWI79G1341, TWI31G0863

Lipid metabolism > glycerolipid biosynthesis > phosphatidate > endoplasmic reticulum phosphatidate biosynthesis > lysophosphatidate acyltransferase (LPAT) (6):
- TWI12G0261
- TWI75G1722
- TWI79G0970
- TWI53G1581
- TWI77G0346
- TWI32G1000
